Organism: Litoreibacter ponti. Proteins placed by automatic annotation (unreviewed entries).

Member: thiazole synthase (EC 2.8.1.10). Genes: thiG (C8N43_0777, A0A2T6BJ96)
  [ThiS sulfur-carrier protein]-C-terminal-Gly-aminoethanethioate + 2-iminoacetate + 1-deoxy-D-xylulose 5-phosphate = [ThiS sulfur-carrier protein]-C-terminal Gly-Gly + 2-[(2R,5Z)-2-carboxy-4-methylthiazol-5(2H)-ylidene]ethyl phosphate + 2 H2O + H(+) [RHEA:26297]
Member: aminopyrimidine aminohydrolase (EC 3.5.99.2). Genes: C8N43_0781 (A0A2T6BJ95)
  4-amino-5-aminomethyl-2-methylpyrimidine + H2O = 4-amino-5-hydroxymethyl-2-methylpyrimidine + NH4(+) [RHEA:31799]
  thiamine + H2O = 5-(2-hydroxyethyl)-4-methylthiazole + 4-amino-5-hydroxymethyl-2-methylpyrimidine + H(+) [RHEA:17509]
Other members. Genes: C8N43_0774 (A0A2T6BJ80)

Pathway: thiamine diphosphate biosynthesis (cofactor biosynthesis) in Litoreibacter ponti.
